A KEGG organism pathway
Organism: Loxodonta africana (African savanna elephant) (Eukaryotes > Animals > Mammals > Proboscidea)
Derived from the reference map by orthology, which does not show that the pathway is active here.

## Interactions and regulation (reference wiring, genes placed by orthology)
LFNG/MFNG activates and inhibits NOTCH1 group (NOTCH1, NOTCH2, NOTCH3, NOTCH4).
NOTCH1 group is linked to RBPJ/RBPJL via Notch intracellular domain.
RBPJ/RBPJL induces expression of HES1/HES5, PTCRA and HEY1/HEYL/HEY2.
RBPJ/RBPJL binds SNW1.
DLL1/DLL3/DLL4 activates NOTCH1 group.
JAG1 activates and inhibits NOTCH1 group.
ADAM17 activates NOTCH1 group.
NUMB/NUMBL inhibits NOTCH1 group.
ITCH inhibits NOTCH1 group by ubiquitination.
The complex of APH1A + PSEN1/PSEN2 + PSENEN + NCSTN activates NOTCH1 group.
The complex of EP300 group (EP300, CREBBP, KAT2A, KAT2B) + MAML1/MAML2/MAML3 activates RBPJ/RBPJL.
DVL1/DVL2/DVL3 inhibits NOTCH1 group.
SPEN inhibits RBPJ/RBPJL.
The complex of HDAC1/HDAC2 + CTBP2/CTBP1 inhibits RBPJ/RBPJL.
HES1 inhibits RBPJ/RBPJL.
The complex of HDAC1/HDAC2 + TLE2 group (TLE2, TLE1, TLE3, TLE6, 100656101 [GRO]) inhibits RBPJ/RBPJL.
The complex of HDAC1/HDAC2 + CIRSR + NCOR2 inhibits RBPJ/RBPJL.
ATXN1L/ATXN1 inhibits RBPJ/RBPJL.

## Genes
DVL1 (100657649): segment polarity protein dishevelled homolog DVL-1 isoform X1 [K02353]
DVL2 (100657749): segment polarity protein dishevelled homolog DVL-2 isoform X1 [K02353]
DVL3 (100673586): segment polarity protein dishevelled homolog DVL-3 isoform X1 [K02353]
NOTCH1 (100659212): neurogenic locus notch homolog protein 1 [K02599]
CTBP2 (100674095): C-terminal-binding protein 2 isoform X2 [K04496; EC 1.1.1.428]
CTBP1 (100675757): C-terminal-binding protein 1 isoform X1 [K04496; EC 1.1.1.428]
100656101: transducin-like enhancer protein 4 isoform X1 [K04497]
TLE2 (100668873): LOW QUALITY PROTEIN: transducin-like enhancer protein 2 [K04497]
TLE1 (100670981): transducin-like enhancer protein 1 isoform X6 [K04497]
TLE3 (100673880): transducin-like enhancer protein 3 isoform X7 [K04497]
TLE6 (100675328): transducin-like enhancer protein 6 [K04497]
EP300 (100661096): LOW QUALITY PROTEIN: histone acetyltransferase p300 [K04498; EC 2.3.1.48]
CREBBP (100663731): LOW QUALITY PROTEIN: CREB-binding protein [K04498; EC 2.3.1.48]
PSEN1 (100669746): LOW QUALITY PROTEIN: presenilin-1 [K04505; EC 3.4.23.-]
PSEN2 (100660389): presenilin-2 [K04522; EC 3.4.23.-]
ITCH (100665515): E3 ubiquitin-protein ligase Itchy homolog isoform X1 [K05632; EC 2.3.2.26]
LFNG (100655946): beta-1,3-N-acetylglucosaminyltransferase lunatic fringe [K05948; EC 2.4.1.222]
MFNG (100669607): beta-1,3-N-acetylglucosaminyltransferase manic fringe [K05948; EC 2.4.1.222]
DLL1 (100654838): delta [K06051]
DLL3 (100662144): delta [K06051]
DLL4 (100671694): delta [K06051]
JAG1 (100658294): LOW QUALITY PROTEIN: protein jagged-1 [K06052]
RBPJ (100656967): recombining binding protein suppressor of hairless isoform X1 [K06053]
RBPJL (100660392): recombining binding protein suppressor of hairless-like protein [K06053]
HES1 (100660397): transcription factor HES-1 [K06054]
HES5 (100675106): transcription factor HES-5 [K06055]
PTCRA (100666789): pre T-cell antigen receptor alpha [K06056]
NUMB (100667670): protein numb homolog isoform X3 [K06057]
NUMBL (100674666): LOW QUALITY PROTEIN: numb-like protein [K06057]
ADAM17 (100663807): disintegrin and metalloproteinase domain-containing protein 17 isoform X1 [K06059; EC 3.4.24.86]
MAML1 (100653892): mastermind-like protein 1 isoform X1 [K06061]
MAML2 (100657378): mastermind-like protein 2 isoform X1 [K06061]
MAML3 (100677356): mastermind-like protein 3 isoform X1 [K06061]
KAT2A (100668740): LOW QUALITY PROTEIN: histone acetyltransferase KAT2A [K06062; EC 2.3.1.48]
KAT2B (100671393): histone acetyltransferase KAT2B [K06062; EC 2.3.1.48]
SNW1 (100657629): SNW domain-containing protein 1 [K06063]
NCOR2 (100660810): LOW QUALITY PROTEIN: nuclear receptor corepressor 2 [K06065]
CIRSR (100659401): CBF1 interacting corepressor [K06066]
HDAC1 (100666845): histone deacetylase 1 isoform X2 [K06067; EC 3.5.1.98]
HDAC2 (100673540): LOW QUALITY PROTEIN: histone deacetylase 2 [K06067; EC 3.5.1.98]
PSENEN (100655781): gamma-secretase subunit PEN-2 [K06170]
NCSTN (100668088): nicastrin [K06171]
APH1A (100677730): gamma-secretase subunit APH-1A [K06172]
HEY1 (100657428): hairy/enhancer-of-split related with YRPW motif protein 1 isoform X2 [K09091]
HEYL (100660120): LOW QUALITY PROTEIN: hairy/enhancer-of-split related with YRPW motif-like protein [K09091]
HEY2 (100661585): hairy/enhancer-of-split related with YRPW motif protein 2 isoform X1 [K09091]
NOTCH2 (100665966): neurogenic locus notch homolog protein 2 isoform X2 [K20994]
NOTCH3 (100661550): LOW QUALITY PROTEIN: neurogenic locus notch homolog protein 3 [K20995]
NOTCH4 (100656367): LOW QUALITY PROTEIN: neurogenic locus notch homolog protein 4 [K20996]
ATXN1L (100665714): ataxin-1 [K23616]
ATXN1 (100667899): ataxin-1 [K23616]
SPEN (100654888): LOW QUALITY PROTEIN: msx2-interacting protein [K25100]

Name of this pathway: Notch signaling pathway - Loxodonta africana (African savanna elephant)
KEGG pathway lav04330
Class: Environmental Information Processing > Signal transduction

The Notch signaling pathway is an evolutionarily conserved, intercellular signaling mechanism essential for proper embryonic development in all metazoan organisms in the Animal kingdom. The Notch proteins (Notch1-Notch4 in vertebrates) are single-pass receptors that are activated by the Delta (or Delta-like) and Jagged/Serrate families of membrane-bound ligands. They are transported to the plasma membrane as cleaved, but otherwise intact polypeptides. Interaction with ligand leads to two additional proteolytic cleavages that liberate the Notch intracellular domain (NICD) from the plasma membrane. The NICD translocates to the nucleus, where it forms a complex with the DNA binding protein CSL, displacing a histone deacetylase (HDAc)-co-repressor (CoR) complex from CSL. Components of an activation complex, such as MAML1 and histone acetyltransferases (HATs), are recruited to the NICD-CSL complex, leading to the transcriptional activation of Notch target genes.
